One subsystem of EMBL GEMs Bradyrhizobium erythrophlei GAS478, a genome-scale metabolic model of Bradyrhizobium erythrophlei GAS478: 20 reactions and 22 genes.
The model file names no subsystems; reactions are grouped by the subsystem or pathway that their identifiers have in BiGG, VMH, KEGG or MetaCyc, so a group may be only a fragment of its pathway.

reaction | equation | compartment | EC | gene rule | PMID
Adenylosuccinate synthase | L-Aspartate + GTP + IMP => N6-(1,2-Dicarboxyethyl)-AMP + GDP + 2 H+ + Phosphate | cytosol | 6.3.4.4 | WP_074279120.1 | -
Adenylsuccinate lyase | N6-(1,2-Dicarboxyethyl)-AMP <=> AMP + Fumarate | cytosol | 4.3.2.2 | WP_074275005.1 | -
Adenylosuccinate lyase | (S)-2-[5-Amino-1-(5-phospho-D-ribosyl)imidazole-4-carboxamido]succinate <=> 5-Amino-1-(5-Phospho-D-ribosyl)imidazole-4-carboxamide + Fumarate | cytosol | 4.3.2.2 | WP_074275005.1 | -
Phosphoribosylaminoimidazolecarboxamide formyltransferase | 10-Formyltetrahydrofolate + 5-Amino-1-(5-Phospho-D-ribosyl)imidazole-4-carboxamide <=> 5-Formamido-1-(5-phospho-D-ribosyl)imidazole-4-carboxamide + 5,6,7,8-Tetrahydrofolate | cytosol | 2.1.2.3 | WP_074277850.1 | -
IMP cyclohydrolase | H2O + IMP <=> 5-Formamido-1-(5-phospho-D-ribosyl)imidazole-4-carboxamide | cytosol | 3.5.4.10 | WP_074277850.1 | -
Phosphoribosylglycinamide formyltransferase | 10-Formyltetrahydrofolate + N1-(5-Phospho-D-ribosyl)glycinamide <=> N2-Formyl-N1-(5-phospho-D-ribosyl)glycinamide + H+ + 5,6,7,8-Tetrahydrofolate | cytosol | 2.1.2.2 | WP_074277355.1 | -
Phosphoribosylformylglycinamidine synthase | ATP + N2-Formyl-N1-(5-phospho-D-ribosyl)glycinamide + L-Glutamine + H2O => ADP + 2-(Formamido)-N1-(5-phospho-D-ribosyl)acetamidine + L-Glutamate + H+ + Phosphate | cytosol | 6.3.5.3 | WP_074274982.1 or WP_074274985.1 | -
Phosphoribosylaminoimidazole synthase | ATP + 2-(Formamido)-N1-(5-phospho-D-ribosyl)acetamidine => ADP + 5-amino-1-(5-phospho-D-ribosyl)imidazole + 2 H+ + Phosphate | cytosol | 6.3.3.1 | WP_074277356.1 | -
Fumarate dependent DHORD | (S)-Dihydroorotate + Fumarate => Orotate + Succinate | cytosol | 1.3.98.1 | - | -
Orotate phosphoribosyltransferase | Orotidine 5'-phosphate + Diphosphate <=> Orotate + 5-Phospho-alpha-D-ribose 1-diphosphate | cytosol | 2.4.2.10 | WP_074278029.1 | -
Glutamine phosphoribosyldiphosphate amidotransferase | L-Glutamine + H2O + 5-Phospho-alpha-D-ribose 1-diphosphate => L-Glutamate + Diphosphate + 5-Phospho-beta-D-ribosylamine | cytosol | 2.4.2.14 | WP_074278754.1 | -
Phosphoribosylglycinamide synthase | ATP + Glycine + 5-Phospho-beta-D-ribosylamine <=> ADP + N1-(5-Phospho-D-ribosyl)glycinamide + H+ + Phosphate | cytosol | 6.3.4.13 | WP_074277356.1 or WP_074278961.1 | -
Aspartate carbamoyltransferase | L-Aspartate + Carbamoyl phosphate => N-Carbamoyl-L-aspartate + H+ + Phosphate | cytosol | 2.1.3.2 | WP_074276183.1 | -
Dihydroorotase | (S)-Dihydroorotate + H2O <=> N-Carbamoyl-L-aspartate + H+ | cytosol | 3.5.2.3 | WP_074271563.1 or WP_074276182.1 or WP_074279779.1 | -
CTP synthase (glutamine) | ATP + L-Glutamine + H2O + UTP => ADP + CTP + L-Glutamate + 2 H+ + Phosphate | cytosol | 6.3.4.2 | WP_074276578.1 | -
IMP dehydrogenase | H2O + IMP + Nicotinamide adenine dinucleotide => H+ + Nicotinamide adenine dinucleotide - reduced + Xanthosine 5'-phosphate | cytosol | 1.1.1.205 | WP_074275098.1 or WP_074277463.1 | -
GMP synthase | ATP + Ammonium + Xanthosine 5'-phosphate => AMP + GMP + 2 H+ + Diphosphate | cytosol | 6.3.5.2 | WP_074277842.1 or WP_074278764.1 | -
GMP synthase | ATP + L-Glutamine + H2O + Xanthosine 5'-phosphate => AMP + L-Glutamate + GMP + 2 H+ + Diphosphate | cytosol | 6.3.5.2 | WP_074277842.1 or WP_074278764.1 | -
Orotidine-5'-phosphate decarboxylase | H+ + Orotidine 5'-phosphate => CO2 + UMP | cytosol | 4.1.1.23 | WP_074272120.1 | -
Phosphoribosylaminoimidazolesuccinocarboxamide synthase | 5-amino-1-(5-phospho-D-ribosyl)imidazole-4-carboxylate + L-Aspartate + ATP => (S)-2-[5-Amino-1-(5-phospho-D-ribosyl)imidazole-4-carboxamido]succinate + ADP + H+ + Phosphate | cytosol | 6.3.2.6 | WP_006614500.1 or WP_074272285.1 | -

Subsystem: Purine and Pyrimidine Biosynthesis